Folate biosynthesis - Gordonia alkanivorans
KEGG pathway gav00790
Organism: Gordonia alkanivorans (Prokaryotes > Bacteria > Actinomycetota > Gordonia)
Genes are placed on KEGG's reference pathway by orthology. The organism may not use every step.
Class: Metabolism > Metabolism of cofactors and vitamins

## Tetrahydrofolate biosynthesis, GTP => THF (module M00126, complete in this genome)
(1) GTP => Formamidopyrimidine nucleoside triphosphate. GTP + H2O <=> Formamidopyrimidine nucleoside triphosphate (R00428, EC 3.5.4.16). Catalysed by GTP cyclohydrolase IA: folE (C5O27_07945).
(2) Formamidopyrimidine nucleoside triphosphate => 2,5-Diaminopyrimidine nucleoside triphosphate. Formamidopyrimidine nucleoside triphosphate + H2O <=> 2,5-Diaminopyrimidine nucleoside triphosphate + Formate (R05046, EC 3.5.4.16). Catalysed by GTP cyclohydrolase IA: folE.
(3) 2,5-Diaminopyrimidine nucleoside triphosphate <=> 2,5-Diamino-6-(5'-triphosphoryl-3',4'-trihydroxy-2'-oxopentyl)-amino-4-oxopyrimidine (R05048, EC 3.5.4.16). Catalysed by GTP cyclohydrolase IA: folE.
(4) 2,5-Diamino-6-(5'-triphosphoryl-3',4'-trihydroxy-2'-oxopentyl)-amino-4-oxopyrimidine => 7,8-Dihydroneopterin 3'-triphosphate. 7,8-Dihydroneopterin 3'-triphosphate + H2O <=> 2,5-Diamino-6-(5'-triphosphoryl-3',4'-trihydroxy-2'-oxopentyl)-amino-4-oxopyrimidine (R04639, EC 3.5.4.16). Catalysed by GTP cyclohydrolase IA: folE.
(5) 7,8-Dihydroneopterin 3'-triphosphate => Dihydroneopterin phosphate. Reaction R04638. No gene is listed for this step.
(6) Dihydroneopterin phosphate => 7,8-Dihydroneopterin. Reaction R04621. No gene is listed for this step.
Alternative to steps 5-6: 7,8-Dihydroneopterin 3'-triphosphate => 7,8-Dihydroneopterin. 7,8-Dihydroneopterin 3'-triphosphate + 3 H2O <=> 7,8-Dihydroneopterin + 3 Orthophosphate (R04620, EC 3.1.3.1). Catalysed by alkaline phosphatase D: C5O27_13700, C5O27_19655.
(7) 7,8-Dihydroneopterin => 6-(Hydroxymethyl)-7,8-dihydropterin. 7,8-Dihydroneopterin <=> Glycolaldehyde + 6-(Hydroxymethyl)-7,8-dihydropterin (R03504, EC 4.1.2.25). Catalysed by 7,8-dihydroneopterin aldolase/epimerase/oxygenase: folB (C5O27_07955).
(8) 6-(Hydroxymethyl)-7,8-dihydropterin => 6-Hydroxymethyl-7,8-dihydropterin diphosphate. ATP + 6-(Hydroxymethyl)-7,8-dihydropterin <=> AMP + 6-Hydroxymethyl-7,8-dihydropterin diphosphate (R03503, EC 2.7.6.3). Catalysed by 2-amino-4-hydroxy-6-hydroxymethyldihydropteridine diphosphokinase: folK (C5O27_07960).
(9) From the product of step 7: 6-(Hydroxymethyl)-7,8-dihydropterin => Dihydropteroate. 6-(Hydroxymethyl)-7,8-dihydropterin + 4-Aminobenzoate <=> Dihydropteroate + H2O (R03066, EC 2.5.1.15). Catalysed by dihydropteroate synthase: folP (C5O27_10960), folP (C5O27_07950).
(10) From the product of step 8: 6-Hydroxymethyl-7,8-dihydropterin diphosphate => Dihydropteroate. 6-Hydroxymethyl-7,8-dihydropterin diphosphate + 4-Aminobenzoate <=> Diphosphate + Dihydropteroate (R03067, EC 2.5.1.15). Catalysed by dihydropteroate synthase: folP.
(11) Dihydropteroate => Dihydrofolate. ATP + Dihydropteroate + L-Glutamate <=> ADP + Orthophosphate + Dihydrofolate (R02237, EC 6.3.2.12, 6.3.2.17). Catalysed by dihydrofolate synthase / folylpolyglutamate synthase: C5O27_13065.
(12) Dihydrofolate <=> Tetrahydrofolate. Tetrahydrofolate + NAD+ <=> Dihydrofolate + NADH + H+ (R00936, EC 1.5.1.3). Catalysed by dihydrofolate reductase: C5O27_13685. Alternatively: Tetrahydrofolate + NADP+ <=> Dihydrofolate + NADPH + H+ (R00939, EC 1.5.1.3). Catalysed by dihydrofolate reductase: C5O27_13685.

## Molybdenum cofactor biosynthesis, GTP => molybdenum cofactor (module M00880, partly present)
(1) GTP => (8S)-3',8-Cyclo-7,8-dihydroguanosine 5'-triphosphate. GTP + S-Adenosyl-L-methionine + Reduced acceptor <=> (8S)-3',8-Cyclo-7,8-dihydroguanosine 5'-triphosphate + 5'-Deoxyadenosine + L-Methionine + Acceptor (R09394, EC 4.1.99.22). Catalysed by GTP 3',8-cyclase: C5O27_21485.
(2) (8S)-3',8-Cyclo-7,8-dihydroguanosine 5'-triphosphate => Precursor Z. (8S)-3',8-Cyclo-7,8-dihydroguanosine 5'-triphosphate + H2O <=> Precursor Z + Diphosphate (R11372, EC 4.6.1.17). Catalysed by cyclic pyranopterin monophosphate synthase: moaC (C5O27_21520).
(3) Precursor Z => Molybdopterin. Precursor Z + 2 Thiocarboxy-[sulfur-carrier protein] <=> Molybdopterin + 2 Sulfur-carrier protein (R09395, EC 2.8.1.12). Catalysed by molybdopterin synthase catalytic subunit: C5O27_21510.
(4) Molybdopterin => Adenylated molybdopterin. Reaction R09726. No gene is listed for this step.
(5) Adenylated molybdopterin => Molybdoenzyme molybdenum cofactor. Adenylated molybdopterin + Molybdate <=> Molybdoenzyme molybdenum cofactor + AMP + H2O (R09735, EC 2.10.1.1). Catalysed by molybdopterin molybdotransferase: C5O27_20565, C5O27_01785.

## Further reactions
GTP => 2,5-Diamino-6-(5-phospho-D-ribosylamino)pyrimidin-4(3H)-one. GTP + 4 H2O <=> Formate + 2,5-Diamino-6-(5-phospho-D-ribosylamino)pyrimidin-4(3H)-one + 2 Orthophosphate (R00425, EC 3.5.4.25). Catalysed by 3,4-dihydroxy 2-butanone 4-phosphate synthase / GTP cyclohydrolase II: C5O27_05465, C5O27_14575, C5O27_19440.
7,8-Dihydroneopterin => 7,8-Dihydroxanthopterin. 7,8-Dihydroneopterin + Oxygen <=> 7,8-Dihydroxanthopterin + Formate + Glycolaldehyde (R11037, EC 1.13.11.81). Catalysed by 7,8-dihydroneopterin aldolase/epimerase/oxygenase: folB.
7,8-Dihydroneopterin <=> 7,8-Dihydromonapterin (R11073, EC 5.1.99.8). Catalysed by 7,8-dihydroneopterin aldolase/epimerase/oxygenase: folB.
Dihydrofolate <=> Folate. Dihydrofolate + NAD+ <=> Folate + NADH + H+ (R02235, EC 1.5.1.3). Catalysed by dihydrofolate reductase: C5O27_13685.
Folate => Tetrahydrofolate. Tetrahydrofolate + 2 NAD+ <=> Folate + 2 NADH + 2 H+ (R00937, EC 1.5.1.3). Catalysed by dihydrofolate reductase: C5O27_13685.
Tetrahydrofolate <=> THF-L-glutamate. ATP + Tetrahydrofolate + L-Glutamate <=> ADP + Orthophosphate + THF-L-glutamate (R00942, EC 6.3.2.17). Catalysed by dihydrofolate synthase / folylpolyglutamate synthase: C5O27_13065.
Folate => Tetrahydrofolate. Tetrahydrofolate + 2 NADP+ <=> Folate + 2 NADPH + 2 H+ (R00940, EC 1.5.1.3). Catalysed by dihydrofolate reductase: C5O27_13685.
Dihydrofolate <=> Folate. Dihydrofolate + NADP+ <=> Folate + NADPH + H+ (R02236, EC 1.5.1.3). Catalysed by dihydrofolate reductase: C5O27_13685.
4a-Hydroxytetrahydrobiopterin => Dihydrobiopterin. 4a-Hydroxytetrahydrobiopterin <=> Dihydrobiopterin + H2O (R04734, EC 4.2.1.96). Catalysed by 4a-hydroxytetrahydrobiopterin dehydratase: C5O27_02275.
7,8-Dihydrobiopterin => Tetrahydrobiopterin. Tetrahydrobiopterin + NADP+ <=> 7,8-Dihydrobiopterin + NADPH + H+ (R11765, EC 1.5.1.3). Catalysed by dihydrofolate reductase: C5O27_13685.
Molybdoenzyme molybdenum cofactor => Guanylyl molybdenum cofactor. Molybdoenzyme molybdenum cofactor + GTP <=> Guanylyl molybdenum cofactor + Diphosphate (R11581, EC 2.7.7.77). Catalysed by molybdenum cofactor guanylyltransferase: C5O27_13050.
Chorismate => 4-Amino-4-deoxychorismate. Chorismate + L-Glutamine <=> 4-Amino-4-deoxychorismate + L-Glutamate (R01716, EC 2.6.1.85). Catalysed by para-aminobenzoate synthetase component II: C5O27_04485; para-aminobenzoate synthetase component I: C5O27_20375; para-aminobenzoate synthetase: pabB (C5O27_17095).
4-Amino-4-deoxychorismate => 4-Aminobenzoate. 4-Amino-4-deoxychorismate <=> 4-Aminobenzoate + Pyruvate (R05553, EC 4.1.3.38). Catalysed by 4-amino-4-deoxychorismate lyase: C5O27_00650.
THF-polyglutamate <=> THF-polyglutamate. ATP + THF-polyglutamate(n) + L-Glutamate <=> ADP + Orthophosphate + THF-polyglutamate(n+1) (R04241, EC 6.3.2.17). Catalysed by dihydrofolate synthase / folylpolyglutamate synthase: C5O27_13065.

## Modules complete in this genome
Tetrahydrofolate biosynthesis, GTP => THF (M00126)
